MapMan bin: Carbohydrate metabolism > plastidial glycolysis > ATP-dependent phosphofructokinase
Species: Tarenaya hassleriana
Database: MapMan bin assignment (PLAZA 5.0)
Identifier: 3.12.1
Parent bin: Carbohydrate metabolism > plastidial glycolysis

Genes assigned to this bin (1):
- THA.LOC104804170
